Tricarboxylic acid cycle in Simonsiella muelleri ATCC 29453

Class: Carbohydrate metabolism. Proteins placed by automatic annotation (unreviewed entries).

Sub-pathway: fumarate from succinate (eukaryal route)
Step 1 of 1: succinate dehydrogenase (EC 1.3.5.1). Genes: HMPREF9021_00091 (V9H9F0)
  a quinone + succinate = fumarate + a quinol [RHEA:40523]

Sub-pathway: oxaloacetate from (S)-malate (quinone route)
Step 1 of 1: malate dehydrogenase (quinone) (EC 1.1.5.4). Genes: mqo (HMPREF9021_01948, V9HL51)
  (S)-malate + a quinone = a quinol + oxaloacetate [RHEA:46012]

Sub-pathway: isocitrate from oxaloacetate
Step 1 of 2: citrate synthase (unknown stereospecificity) (EC 2.3.3.16); citrate (Si)-synthase (EC 2.3.3.1). Genes: HMPREF9021_00095 (V9HMT7)
  oxaloacetate + acetyl-CoA + H2O = citrate + CoA + H(+) [RHEA:16845]
Step 1 of 2: citrate synthase (unknown stereospecificity) (EC 2.3.3.16); citrate (Si)-synthase (EC 2.3.3.1); 2-methylcitrate synthase (EC 2.3.3.5). Genes: HMPREF9021_00501 (V9H9U7)
  oxaloacetate + acetyl-CoA + H2O = citrate + CoA + H(+) [RHEA:16845]
  propanoyl-CoA + oxaloacetate + H2O = (2S,3S)-2-methylcitrate + CoA + H(+) [RHEA:23780]
Step 2 of 2: aconitate hydratase (EC 4.2.1.3); 2-methylisocitrate dehydratase (EC 4.2.1.99). Genes: HMPREF9021_00588 (V9H8W6)
  citrate = D-threo-isocitrate [RHEA:10336]
  (2S,3R)-3-hydroxybutane-1,2,3-tricarboxylate = 2-methyl-cis-aconitate + H2O [RHEA:17941]

Not placed at a step:
Other members. Genes: HMPREF9021_00090 (V9HM74)
